Cell cycle organisation > DNA replication > elongation > DNA-tracking platform > PCNA sliding clamp loader complex > component RFC5
Olea europaea, MapMan bin assignment (PLAZA 5.0)

Identifier: 13.2.3.4.2.5
Parent bin: Cell cycle organisation > DNA replication > elongation > DNA-tracking platform > PCNA sliding clamp loader complex

Genes assigned to this bin (1):
- Oeu037225.1
